Organism: Hydrogenophaga pseudoflava. Proteins placed by automatic annotation (unreviewed entries).

Sub-pathway: glycolate from 2-phosphoglycolate
Step 1 of 1: phosphoglycolate phosphatase (EC 3.1.3.18). Genes: gph1 (HPF_06210, A0A4P6WV27), cbbZP (HPF_21625, A0A4P6X2D4)
  2-phosphoglycolate + H2O = glycolate + phosphate [RHEA:14369]

Pathway: glycolate biosynthesis (organic acid metabolism) in Hydrogenophaga pseudoflava.
